Biosynthesis of maresin conjugates in tissue regeneration (MCTR)

Organism: Rattus norvegicus
Source: Reactome R-RNO-9026762; GO: long-chain fatty acid biosynthetic process (GO:0042759)

Inferred computationally, by protein orthology, from the curated human pathway; names of forms and residue numbers follow that pathway's proteins.

References, PMID: 27791009, 28802833

Parent pathway: Biosynthesis of DHA-derived sulfido conjugates

Steps (the source gives no order):

Reaction 1: LTC4S trimer transfers GSH to 13(S),14(S)-epoxy-DHA to form MCTR1
Reaction: GSH + 13(S),14(S)-epoxy-DHA => MCTR1
Compartment: cytosol
Catalyst: LTC4S trimer [endoplasmic reticulum membrane], glutathione transferase activity (EC 2.5.1.18)
Where:
  GSH = glutathionate(1-)
  13(S),14(S)-epoxy-DHA = (13S,14S)-epoxy-(4Z,7Z,9E,11E,16Z,19Z)-docosahexaenoate
  MCTR1 = (13R)-S-glutathionyl-(14S)-hydroxy-(4Z,7Z,9E,11E,16Z,19Z)-docosahexaenoate(2-)
  LTC4S trimer = complex of 3 LTC4S
References, PMID: 27791009, 25324525, 26881986

Reaction 2: GSTM4 dimer transfers GSH to 13(S),14(S)-epoxy-DHA to form MCTR1
Reaction: GSH + 13(S),14(S)-epoxy-DHA => MCTR1
Compartment: cytosol
Catalyst: GSTM4 dimer, glutathione transferase activity (EC 2.5.1.18)
Where:
  GSTM4 dimer = complex of 2 GSTM4
References, PMID: 27791009, 25324525, 26881986
Follows, from another pathway: ALOX12:Fe2+ dehydrogenates 14(S)-Hp-DHA to 13(S),14(S)-epoxy-DHA (in Biosynthesis of DHA-derived SPMs)

Genes (2): Gstm4, Ltc4s